Complex: Predicted complex MARVELD2-POMC-SPMAP2-TTL
Organism: Homo sapiens
Complex Portal accession: CPX-13075

Components:
1. POMC (Pro-opiomelanocortin, UniProt P01189)
2. MARVELD2 (MARVEL domain-containing protein 2, UniProt Q8N4S9)
3. TTL (Tubulin--tyrosine ligase, UniProt Q8NG68)
4. SPMAP2 (Sperm microtubule associated protein 2, UniProt Q9P2T0)

hu.MAP: huMAP3_11725.1
Evidence: machine learning method evidence used in automatic assertion (ECO:0008004)